AGORA2 Lactobacillus hilgardii ATCC 8290: Fructose and mannose metabolism
Organism: Lactobacillus hilgardii ATCC 8290
6 reactions and 7 genes.
Reactions are grouped by the subsystem they have in other AGORA2 strains.

- D-Mannose 6-phosphate <-> D-Fructose 6-phosphate in the cytoplasm. Mannose-6-Phosphate Isomerase (EC 5.3.1.8), encoded by 525327.3.peg.403.
- D-Fructose 6-phosphate + hydrogenphosphate -> Acetyl phosphate + D-Erythrose 4-phosphate + Water in the cytoplasm. D-Fructose-6-phosphate D-erythrose-4-phosphate-lyase (EC 4.1.2.22), encoded by (525327.3.peg.1115 and 525327.3.peg.1116) or 525327.3.peg.1665.
- Water + mannotriose (beta-1,4) <-> D-Galactose + Melibiose in the cytoplasm. Alpha-galactosidase (EC 3.2.1.22), encoded by 525327.3.peg.417.
- Nicotinamide adenine dinucleotide + D-glucitol -> D-Fructose + proton + Nicotinamide adenine dinucleotide - reduced in the cytoplasm. D-Sorbitol Dehydrogenase (D-Fructose Producing) (EC 1.1.1.14, 1.1.1.15), encoded by 525327.3.peg.627.
- ATP + D-Fructose -> ADP + D-Fructose 6-phosphate + proton in the cytoplasm. Hexokinase (D-Fructose:ATP) (EC 2.7.1.1, 2.7.1.4), no gene assigned.
- D-glucose <-> D-Fructose in the cytoplasm. xylose isomerase (EC 5.3.1.5), encoded by 525327.3.peg.411.

Genes: 525327.3.peg.1115, 525327.3.peg.1116, 525327.3.peg.1665, 525327.3.peg.403, 525327.3.peg.417, 525327.3.peg.627, 525327.3.peg.411